Organism: Hallella multisaccharivorax DSM 17128. Proteins placed by automatic annotation (unreviewed entries).

Sub-pathway: phenylpyruvate from prephenate
Step 1 of 1: prephenate dehydratase (EC 4.2.1.51). Genes: Premu_2737 (F8NCQ2)
  prephenate + H(+) = 3-phenylpyruvate + CO2 + H2O [RHEA:21648]

Pathway: L-phenylalanine biosynthesis (amino-acid biosynthesis) in Hallella multisaccharivorax DSM 17128.
